N-acetylneuraminate degradation in Clostridium argentinense CDC 2741

Class: Amino-sugar metabolism. Proteins placed by automatic annotation (unreviewed entries).

Sub-pathway: D-fructose 6-phosphate from N-acetylneuraminate
Step 5 of 5: glucosamine-6-phosphate deaminase (EC 3.5.99.6). Genes: nagB (U732_1377, A0A0C1U2G7)
  alpha-D-glucosamine 6-phosphate + H2O = beta-D-fructose 6-phosphate + NH4(+) [RHEA:12172]
